Peptidoglycan recycling in Roseospira visakhapatnamensis

Class: Cell wall biogenesis. Proteins placed by automatic annotation (unreviewed entries).

Member: anhydro-N-acetylmuramic acid kinase (EC 2.7.1.170). Genes: anmK (GGD89_002828, A0A7W6REZ0)
  1,6-anhydro-N-acetyl-beta-muramate + ATP + H2O = N-acetyl-D-muramate 6-phosphate + ADP + H(+) [RHEA:24952]
